Organism: Thermomicrobium roseum DSM 5159, genome GCF_000021685.1 (Other_Bacteria); 2 of 24 orthologous groups of one pathway present.

- BtuR, ATP:corrinoid adenosyltransferase (COG2109; EC 2.5.1.17): TRD_RS03690 (WP_226980720.1, 182 aa)
  (1) 2 cob(II)alamin + reduced [electron-transfer flavoprotein] + 2 ATP = 2 adenosylcob(III)alamin + 2 triphosphate + oxidized [electron-transfer flavoprotein] + 3 H(+). (2) 2 cob(II)yrinate a,c diamide + reduced [electron-transfer flavoprotein] + 2 ATP = 2 adenosylcob(III)yrinate a,c-diamide + 2 triphosphate + oxidized [electron-transfer flavoprotein] + 3 H(+)
- PduO, Cob(II)alamin adenosyltransferase (COG2096; EC 2.5.1.17): TRD_RS02530 (WP_012641951.1, 179 aa)
  (1) 2 cob(II)alamin + reduced [electron-transfer flavoprotein] + 2 ATP = 2 adenosylcob(III)alamin + 2 triphosphate + oxidized [electron-transfer flavoprotein] + 3 H(+). (2) 2 cob(II)yrinate a,c diamide + reduced [electron-transfer flavoprotein] + 2 ATP = 2 adenosylcob(III)yrinate a,c-diamide + 2 triphosphate + oxidized [electron-transfer flavoprotein] + 3 H(+)
Not found in this genome: CysG (COG0007), CobF (COG2243), CobJ (COG1010), CobM (COG2875), CobK (COG2099), CobL (COG2241), CobL (COG2242), CobH (COG2082), CobB (COG1797), CobN (COG1429), CobT2 (COG4547), CobQ (COG1492), CbiB (COG1270), CobY (COG2266), CobU (COG2087), CobS (COG0368), CbiK (COG4822), SirB (COG2138), CbiG (COG2073), CbiD (COG1903), CobT (COG2038), CbiZ (COG1865)

Pathway or system: Cobalamine/B12 biosynthesis.
